NADH dehydrogenase in Candidatus Arsenophonus lipoptenae CB

Genome GCF_001534665.1 (Gammaproteobacteria); 1 of 15 orthologous groups present.

- NuoI, Formate hydrogenlyase subunit 6/NADH:ubiquinone oxidoreductase 23 kD subunit (chain I) (COG1143; EC 7.1.1.2): AUT07_RS03375 (WP_066284127.1, 78 aa)
  a ubiquinone + NADH + 5 H(+)(in) = a ubiquinol + NAD(+) + 4 H(+)(out)
Not found in this genome: NuoB (COG0377), NuoD (COG0649), NuoK (COG0713), NuoA (COG0838), NuoJ (COG0839), NuoC (COG0852), NuoH (COG1005), NuoN (COG1007), NuoM (COG1008), NuoL (COG1009), NuoG (COG1034), NuoF (COG1894), NuoE (COG1905), NDUFA12 (COG3761)
